Pyruvate fermentation to lactate in Desulfonatronum thiosulfatophilum

Class: Fermentation. Proteins placed by automatic annotation (unreviewed entries).

Sub-pathway: (S)-lactate from pyruvate
Step 1 of 1: L-lactate dehydrogenase (EC 1.1.1.27). Genes: ldh (SAMN05660653_01607, A0A1G6CKY0)
  (S)-lactate + NAD(+) = pyruvate + NADH + H(+) [RHEA:23444]
